One subsystem of 9749 (GEMsforTrophicLevels), a genome-scale metabolic model of Delphinapterus leucas: 4147 reactions and 582 genes (part 17 of 20).

3365. Transport of O-Methylhippurate, Extracellular
   O-methylhippurate [cytosol] <-> O-methylhippurate [extracellular]
   Evidence: PMID 4436409

3366. Transport of 5Alpha-Cholest-7-En-3Beta-Ol, Endoplasmatic Reticulum
   lathosterol [cytosol] <-> lathosterol [endoplasmic reticulum]

3367. Transport of Phosphatidylglycerol, Endoplasmatic Reticulum
   PG-CL pool [mitochondria] <-> PG-CL pool [cytosol]

3368. Phosphatidylglycerol Transport, EC 3.1.3.18
   PG-CL pool [extracellular] <-> PG-CL pool [cytosol]
   Evidence: PMID 2164460, 6290284

3369. Phosphatidylglycerol Transport by ABCa3
   ATP [cytosol] + H2O [cytosol] + PG-CL pool [cytosol] -> ADP [cytosol] + H+ [cytosol] + Pi [cytosol] + PG-CL pool [extracellular]
   Genes: LOC111185192

3370. Transport of Phosphorylase-Limit Dextrin
   glycogenin G4G4 [cytosol] <-> glycogenin G4G4 [extracellular]

3371. Transport of 3Alpha, 7Alpha-Dihydroxy-5Beta-Cholestanate, Active Transport
   3alpha,7alpha-dihydroxy-5beta-cholestanate [cytosol] + ATP [cytosol] + H2O [cytosol] -> ADP [cytosol] + H+ [cytosol] + Pi [cytosol] + 3alpha,7alpha-dihydroxy-5beta-cholestanate [extracellular]
   Genes: ABCC3 or ABCB11
   Evidence: PMID 19498215

3372. Transport of 3Alpha, 7Alpha-Dihydroxy-5Beta-Cholestanate, Sodium Symport
   3alpha,7alpha-dihydroxy-5beta-cholestanate [cytosol] + Na+ [cytosol] <-> Na+ [extracellular] + 3alpha,7alpha-dihydroxy-5beta-cholestanate [extracellular]
   Genes: SLC10A1
   Evidence: PMID 19498215

3373. Transport of 3Alpha, 7Alpha, 12Alpha-Trihydroxy-5Beta-Cholestanoate, Active Transport
   3alpha,7alpha,12alpha-trihydroxy-5beta-cholestanate [cytosol] + ATP [cytosol] + H2O [cytosol] -> ADP [cytosol] + H+ [cytosol] + Pi [cytosol] + 3alpha,7alpha,12alpha-trihydroxy-5beta-cholestanate [extracellular]
   Genes: ABCC3 or ABCB11
   Evidence: PMID 19498215

3374. Transport of 3Alpha, 7Alpha, 12Alpha-Trihydroxy-5Beta-Cholestanoate, Sodium Symport
   3alpha,7alpha,12alpha-trihydroxy-5beta-cholestanate [cytosol] + Na+ [cytosol] <-> Na+ [extracellular] + 3alpha,7alpha,12alpha-trihydroxy-5beta-cholestanate [extracellular]
   Genes: SLC10A1
   Evidence: PMID 19498215

3375. Transport of 5Beta-Cholestane-3Alpha, 7Alpha, 26-Triol, Active Transport
   5beta-cholestane-3alpha,7alpha,26-triol [cytosol] + ATP [cytosol] + H2O [cytosol] -> ADP [cytosol] + H+ [cytosol] + Pi [cytosol] + 5beta-cholestane-3alpha,7alpha,26-triol [extracellular]
   Genes: ABCC3 or ABCB11
   Evidence: PMID 19498215

3376. Transport of 5Beta-Cholestane-3Alpha, 7Alpha, 26-Triol, Sodium Symport
   5beta-cholestane-3alpha,7alpha,26-triol [cytosol] + Na+ [cytosol] <-> Na+ [extracellular] + 5beta-cholestane-3alpha,7alpha,26-triol [extracellular]
   Genes: SLC10A1
   Evidence: PMID 19498215

3377. Transport of 7-Ketolithocholate, Active Transport
   ATP [cytosol] + H2O [cytosol] + 7-Ketolithocholate [cytosol] -> ADP [cytosol] + H+ [cytosol] + Pi [cytosol] + 7-Ketolithocholate [extracellular]
   Genes: ABCC3 or ABCB11
   Evidence: PMID 19498215

3378. Transport of 7-Ketolithocholate, Sodium Symport
   Na+ [cytosol] + 7-Ketolithocholate [cytosol] <-> Na+ [extracellular] + 7-Ketolithocholate [extracellular]
   Genes: SLC10A1
   Evidence: PMID 19498215

3379. Transport of Glycylleucine by the Apical Pept1 Amino Acid Transporters
   H+ [extracellular] + Glycylleucine [extracellular] -> H+ [cytosol] + Glycylleucine [cytosol]
   Genes: SLC15A1
   Evidence: PMID 7858848, 14965252, 14977407, 10330047

3380. Menaquinone Secretion/ Uptake (Menaquinone 8)
   Menaquinone-8 [cytosol] <-> Menaquinone-8 [extracellular]
   Evidence: PMID 25901891

3381. Transport of Phenylpyruvate via Proton Symport
   H+ [extracellular] + phenylpyruvate [extracellular] <-> H+ [cytosol] + phenylpyruvate [cytosol]
   Genes: SLC16A7 or SLC16A3 or ENSDLEG00000015270
   Evidence: PMID 4418160

3382. Transport of Phenylpyruvate via Proton Symport, Mitochondrial
   H+ [mitochondria] + phenylpyruvate [mitochondria] <-> H+ [cytosol] + phenylpyruvate [cytosol]
   Genes: (ENSDLEG00000018410 or MPC2) and MPC1
   Evidence: PMID 22883228, 25748677

3383. Transport of 3-Methoxy-4-Hydroxymandelate, Mitochondrial
   vanillylmandelate [mitochondria] -> vanillylmandelate [cytosol]
   Evidence: PMID 15317907

3384. Transport 3-Methoxy-4-Hydroxymandelate, Extracellular
   vanillylmandelate [cytosol] -> vanillylmandelate [extracellular]
   Evidence: PMID 15317907

3385. Transport of Glyoxylate, Extracellular
   glyoxalate [cytosol] -> glyoxalate [extracellular]
   Evidence: PMID 17055076, 23966945

3386. 2-Methylbutyrylglycine Transport, Mitochondrial
   2-methylbutyrylglycine [mitochondria] -> 2-methylbutyrylglycine [cytosol]

3387. 3-Methyl-Crotonyl-Glycine Transport, Mitochondrial
   3-methylcrotonoylglycine [mitochondria] -> 3-methylcrotonoylglycine [cytosol]

3388. Isovalerylglycine Transport, Mitochondrial
   isovalerylglycine [mitochondria] -> isovalerylglycine [cytosol]

3389. Transport of N-Acetyl-Tyrosine into Cytosol
   N-Acetyl-Tyrosine [mitochondria] -> N-Acetyl-Tyrosine [cytosol]
   Evidence: PMID 7705801, 2507878, 11005799

3390. Secretion of N-Acetyl-Tyrosine
   N-Acetyl-Tyrosine [cytosol] -> N-Acetyl-Tyrosine [extracellular]
   Evidence: PMID 7705801, 2507878, 11005799

3391. Transport of Succinylacetone
   Succinylacetone [cytosol] -> Succinylacetone [extracellular]

3392. Transport of Acetyl-Vanilalanine
   N-Acetylvanilalanine [mitochondria] -> N-Acetylvanilalanine [cytosol]

3393. Secretion of Acetyl-Vanilalanine
   N-Acetylvanilalanine [cytosol] -> N-Acetylvanilalanine [extracellular]

3394. Secretion of Vanil-Lactate
   Vanil-Lactate [cytosol] -> Vanil-Lactate [extracellular]

3395. Transport of 2-Hydroxy-3-Methyl-Valerate
   2-Hydroxy-3-Methyl-Valerate [cytosol] <-> 2-Hydroxy-3-Methyl-Valerate [extracellular]

3396. Transport of 2-Hydroxy-Isovalerate
   2-Hydroxy-Isovalerate [cytosol] <-> 2-Hydroxy-Isovalerate [extracellular]

3397. Transport of 2-Methyl-3-Hydroxy-Butyrate, Mitochondrial
   2-Methyl-3-Hydroxy-Butyrate [mitochondria] -> 2-Methyl-3-Hydroxy-Butyrate [cytosol]

3398. Transport of 2-Methyl-3-Hydroxy-Butyrate, Extracellular
   2-Methyl-3-Hydroxy-Butyrate [cytosol] -> 2-Methyl-3-Hydroxy-Butyrate [extracellular]

3399. Transport of 2-Methyl-3-Oxo-Valerate, Mitochondrial
   2-Methyl-3-Oxo-Valerate [mitochondria] -> 2-Methyl-3-Oxo-Valerate [cytosol]

3400. Transport of 2-Methyl-3-Hydroxy-Valerate
   2-Methyl-3-Hydroxy-Valerate [cytosol] -> 2-Methyl-3-Hydroxy-Valerate [extracellular]

3401. Transport of 3-Hydroxy-3-Methyl-Glutarate
   3-Hydroxy-3-Methyl-Glutarate [cytosol] -> 3-Hydroxy-3-Methyl-Glutarate [extracellular]

3402. Transport of 3-Methyl-Glutaconate, Mitochondrial
   3-Methyl-Glutaconate [mitochondria] -> 3-Methyl-Glutaconate [cytosol]

3403. Transport of 3-Methyl-Glutaconate, Extracellular
   3-Methyl-Glutaconate [cytosol] -> 3-Methyl-Glutaconate [extracellular]

3404. Transport of 3-Methyl-Glutarate
   3-Methyl-Glutarate [cytosol] -> 3-Methyl-Glutarate [extracellular]

3405. Transport of Propionyl-Glycine, Mitochondrial
   Propionyl-Glycine [mitochondria] -> Propionyl-Glycine [cytosol]

3406. Transport of Propionyl-Glycine, Extracellular
   Propionyl-Glycine [cytosol] -> Propionyl-Glycine [extracellular]

3407. Transport of Mevalonate-Lactone
   Mevalonate-Lactone [cytosol] -> Mevalonate-Lactone [extracellular]
   Evidence: PMID 11522061

3408. Transport of Tiglylglycine, Mitochondrial
   Tiglyl Glycine [mitochondria] -> Tiglyl Glycine [cytosol]

3409. Transport of Tiglylglycine, Extracellular
   Tiglyl Glycine [cytosol] -> Tiglyl Glycine [extracellular]

3410. Transport of 3-Hydroxy-Glutarate, Mitochondrial
   3-Hydroxy-Glutarate [mitochondria] -> 3-Hydroxy-Glutarate [cytosol]
   Evidence: PMID 16573641, 18348873, 16111821

3411. Transport of 3-Hydroxy-Glutarate, Extracellular
   3-Hydroxy-Glutarate [cytosol] -> 3-Hydroxy-Glutarate [extracellular]
   Evidence: PMID 16573641, 18348873, 16111821

3412. Transport of Glutaconate, Mitochondrial
   Glutaconate [mitochondria] -> Glutaconate [cytosol]
   Evidence: PMID 15922108

3413. Transport of Glutaconate, Extracellular
   Glutaconate [cytosol] -> Glutaconate [extracellular]
   Evidence: PMID 15922108

3414. Transport of 3-Hydroxy-Isovalerate, Mitochondrial
   3-Hydroxyisovaleric Acid [mitochondria] -> 3-Hydroxyisovaleric Acid [cytosol]
   Evidence: PMID 4684367, 7116632

3415. Transport of 3-Hydroxy-Isovalerate, Extracellular
   3-Hydroxyisovaleric Acid [cytosol] -> 3-Hydroxyisovaleric Acid [extracellular]
   Evidence: PMID 4684367, 7116632

3416. Transport of 3-Hydroxy-Adipate, Peroxisomal
   3-Hydroxy-Adipate [peroxisome] -> 3-Hydroxy-Adipate [cytosol]
   Evidence: PMID 2739576

3417. Transport of 3-Hydroxy-Adipate, Extracellular
   3-Hydroxy-Adipate [cytosol] -> 3-Hydroxy-Adipate [extracellular]
   Evidence: PMID 2739576

3418. Transportof 3-Hydroxy-Sebacic Acid, Peroxisomal
   3-Hydroxy-Sebacic Acid [peroxisome] -> 3-Hydroxy-Sebacic Acid [cytosol]
   Evidence: PMID 8295400, 14708889, 1444166

3419. Transport of 3-Hydroxy-Sebacic Acid, Extracellular, EC 2.3.1.1
   3-Hydroxy-Sebacic Acid [cytosol] -> 3-Hydroxy-Sebacic Acid [extracellular]
   Evidence: PMID 8295400, 14708889, 1444166

3420. Transport of 3-Hydoxy-Suberic Acid, Peroxisomal
   3-Hydoxy-Suberic Acid [peroxisome] -> 3-Hydoxy-Suberic Acid [cytosol]
   Evidence: PMID 2001377

3421. Transport of 3-Hydoxy-Suberic Acid, Extracellular
   3-Hydoxy-Suberic Acid [cytosol] -> 3-Hydoxy-Suberic Acid [extracellular]
   Evidence: PMID 2001377

3422. Transport of 5-Hydroxy-Hexanoate, Extracellular, EC 2.6.1.2
   5-Hydroxyhexanoic Acid [cytosol] -> 5-Hydroxyhexanoic Acid [extracellular]
   Evidence: PMID 8371066

3423. Transport of 7-Hydroxy-Octanoate, Extracellular
   7-Hydroxy-Octanoate [cytosol] -> 7-Hydroxy-Octanoate [extracellular]
   Evidence: PMID 8799296, 2094705

3424. Transport of Ethylmalonic Acid
   Ethylmalonic Acid [cytosol] -> Ethylmalonic Acid [extracellular]
   Evidence: PMID 500826, 8283379, 22133302, 8725270

3425. Transport of Hexanoyl-Glycine
   Hexanoyl-Glycine [cytosol] -> Hexanoyl-Glycine [extracellular]
   Evidence: PMID 500826, 8283379, 22133302, 8725270

3426. Transport of Methyl-Succinate
   Methyl-Succinate [cytosol] -> Methyl-Succinate [extracellular]
   Evidence: PMID 8799296, 2094705

3427. Transport of Suberyl-Glycine
   Suberyl-Glycine [cytosol] -> Suberyl-Glycine [extracellular]
   Evidence: PMID 2775902, 947635

3428. Transport of 4-Hydroxy-Butyrate, Mitochondrial
   4-Hydroxy-Butyrate [mitochondria] -> 4-Hydroxy-Butyrate [cytosol]
   Evidence: PMID 9553943, 3126356

3429. Transport of 4-Hydroxy-Butyrate, Extracellular
   4-Hydroxy-Butyrate [cytosol] -> 4-Hydroxy-Butyrate [extracellular]
   Evidence: PMID 9553943, 3126356

3430. 1-Alkyl 2-Acylglycerol 3-Phosphocholine Transport, EC 3.6.3.44, 3.6.3.1
   1-alkyl-2-lysoglycerol-3-phosphocholine [cytosol] + ATP [cytosol] + H2O [cytosol] -> 1-alkyl-2-lysoglycerol-3-phosphocholine [extracellular] + ADP [cytosol] + H+ [cytosol] + Pi [cytosol]
   Genes: ATP8B1 or ATP10A or ATP8B2 or ABCA1 or ABCB4
   Evidence: PMID 9070263, 11355874, 25947375

3431. Transport of 1-Alkyl 2-Acteylglycerol 3-Phosphocholine, EC 3.6.3.44, 3.6.3.1
   2-acetyl-1-alkyl-sn-glycero-3-phosphocholine [cytosol] + ATP [cytosol] + H2O [cytosol] -> 2-acetyl-1-alkyl-sn-glycero-3-phosphocholine [extracellular] + ADP [cytosol] + H+ [cytosol] + Pi [cytosol]
   Genes: ATP8B1 or ATP10A or ATP8B2 or ABCA1 or ABCB4
   Evidence: PMID 9070263, 11355874, 25947375

3432. Transport of Sphingomyeline
   SM pool [cytosol] -> SM pool [extracellular]

3433. Extracellular Transport of Digalactosylceramidesulfate, Active Transport, EC 3.6.3.44
   ATP [cytosol] + digalactosylceramidesulfate [cytosol] + H2O [cytosol] -> ADP [cytosol] + digalactosylceramidesulfate [extracellular] + H+ [cytosol] + Pi [cytosol]
   Genes: ABCC1 or ABCB1

3434. Extracellular Transport of Sphingomyeline, Active Transport, EC 3.6.3.44
   ATP [cytosol] + H2O [cytosol] + SM pool [cytosol] -> ADP [cytosol] + H+ [cytosol] + Pi [cytosol] + SM pool [extracellular]
   Genes: ABCC1 or ABCB1

3435. Transport of 2-Hydroxy-Glutarate, Extracellular
   2-Hydroxy-Glutarate [cytosol] -> 2-Hydroxy-Glutarate [extracellular]
   Evidence: PMID 16573641

3436. Transport of Glutarate, Extracellular
   Glutarate [cytosol] -> Glutarate [extracellular]

3437. Transport of 7Z, 10Z-Hexadecadienoic Acid into Extracellular Space
   ATP [cytosol] + H2O [cytosol] + 7Z,10Z-Hexadecadienoic Acid [cytosol] -> ADP [cytosol] + H+ [cytosol] + Pi [cytosol] + 7Z,10Z-Hexadecadienoic Acid [extracellular]
   Evidence: PMID 24653705, 9831619, 5555776, 23104810

3438. Transport of 7, 10, 13-Hexadecatrienoic Acid into Extracellular Space
   ATP [cytosol] + H2O [cytosol] + (Z,Z,Z)-7,10,13-Hexadecatrienoic Acid [cytosol] -> ADP [cytosol] + H+ [cytosol] + Pi [cytosol] + (Z,Z,Z)-7,10,13-Hexadecatrienoic Acid [extracellular]
   Evidence: PMID 24653705, 9831619, 5555776, 23104810

3439. Transport of Trans-Delta-2-Heptadecanoic Acid, Extracellular
   ATP [cytosol] + H2O [cytosol] + Trans-Delta-2-Heptadecanoic Acid [cytosol] -> ADP [cytosol] + H+ [cytosol] + Pi [cytosol] + Trans-Delta-2-Heptadecanoic Acid [extracellular]
   Evidence: PMID 24653705, 9831619, 5555776, 23104810

3440. Transport of Trans, Cis, Cis-2, 11, 14-Eicosatrienoic Acid
   ATP [cytosol] + H2O [cytosol] + Trans,Cis,Cis-2,11,14-Eicosatrienoic Acid [cytosol] -> ADP [cytosol] + H+ [cytosol] + Pi [cytosol] + Trans,Cis,Cis-2,11,14-Eicosatrienoic Acid [extracellular]

3441. Transport of 5, 8, 11, 14, 17-Eicosapentenoic Acid, Extracellular Space
   ATP [cytosol] + H2O [cytosol] + 5,8,11,14,17-Eicosapentenoic Acid [cytosol] -> ADP [cytosol] + H+ [cytosol] + Pi [cytosol] + 5,8,11,14,17-Eicosapentenoic Acid [extracellular]
   Evidence: PMID 24653705, 9831619, 5555776, 23104810

3442. Transport of Androst-4-Ene-3, 17-Dione, Extracellular
   4-androstene-3,17-dione [cytosol] + ATP [cytosol] + H2O [cytosol] -> ADP [cytosol] + H+ [cytosol] + Pi [cytosol] + 4-androstene-3,17-dione [extracellular]
   Genes: ABCB1
   Evidence: PMID 15290871

3443. Transport of 5Alpha-Androstane-3Alpha, 17Beta-Diol, Extracellular
   5alpha-androstane-3alpha,17beta-diol [cytosol] + ATP [cytosol] + H2O [cytosol] -> ADP [cytosol] + H+ [cytosol] + Pi [cytosol] + 5alpha-androstane-3alpha,17beta-diol [extracellular]
   Genes: ABCB1
   Evidence: PMID 15290871

3444. Transport of 2-Hydroxyestradiol-17Beta, Extracellular
   2-hydroxyestradiol-17beta [cytosol] + ATP [cytosol] + H2O [cytosol] -> ADP [cytosol] + H+ [cytosol] + Pi [cytosol] + 2-hydroxyestradiol-17beta [extracellular]
   Genes: ABCB1
   Evidence: PMID 15290871

3445. Transport of 2-Methoxyestrone, Extracellular
   2-methoxyestrone [cytosol] + ATP [cytosol] + H2O [cytosol] -> ADP [cytosol] + H+ [cytosol] + Pi [cytosol] + 2-methoxyestrone [extracellular]
   Genes: ABCB1
   Evidence: PMID 15290871

3446. Transport of 2-Methoxyestradiol-17Beta, Extracellular
   2-methoxyestradiol-17beta [cytosol] + ATP [cytosol] + H2O [cytosol] -> ADP [cytosol] + H+ [cytosol] + Pi [cytosol] + 2-methoxyestradiol-17beta [extracellular]
   Genes: ABCB1
   Evidence: PMID 15290871

3447. Transport of 21-Hydroxyallopregnanolone, Extracellular
   21-hydroxyallopregnanolone [cytosol] + ATP [cytosol] + H2O [cytosol] -> ADP [cytosol] + H+ [cytosol] + Pi [cytosol] + 21-hydroxyallopregnanolone [extracellular]
   Genes: ABCB1
   Evidence: PMID 15290871

3448. Transport of 11-Deoxycortisol, Extracellular
   11-deoxycortisol [cytosol] + ATP [cytosol] + H2O [cytosol] -> ADP [cytosol] + H+ [cytosol] + Pi [cytosol] + 11-deoxycortisol [extracellular]
   Genes: ABCB1
   Evidence: PMID 15290871

3449. Transport of 11-Deoxycorticosterone, Extracellular
   11-deoxycorticosterone [cytosol] + ATP [cytosol] + H2O [cytosol] -> ADP [cytosol] + H+ [cytosol] + Pi [cytosol] + 11-deoxycorticosterone [extracellular]
   Genes: ABCB1
   Evidence: PMID 15290871

3450. Transport of Pregnenolone, Extracellular
   ATP [cytosol] + H2O [cytosol] + pregnenolone [cytosol] -> ADP [cytosol] + H+ [cytosol] + Pi [cytosol] + pregnenolone [extracellular]
   Genes: ABCB1
   Evidence: PMID 15290871

3451. Transport of Allopregnanolone, Extracellular
   allopregnanolone [cytosol] + ATP [cytosol] + H2O [cytosol] -> ADP [cytosol] + H+ [cytosol] + Pi [cytosol] + allopregnanolone [extracellular]
   Genes: ABCB1
   Evidence: PMID 15290871

3452. Transport of 17Alpha-Hydroxyprogesterone, Extracellular
   17alpha-hydroxyprogesterone [cytosol] + ATP [cytosol] + H2O [cytosol] -> ADP [cytosol] + H+ [cytosol] + Pi [cytosol] + 17alpha-hydroxyprogesterone [extracellular]
   Genes: ABCB1
   Evidence: PMID 15290871

3453. Transport of 17Alpha-Hydroxypregnenolone, Extracellular
   17alpha-hydroxypregnenolone [cytosol] + ATP [cytosol] + H2O [cytosol] -> ADP [cytosol] + H+ [cytosol] + Pi [cytosol] + 17alpha-hydroxypregnenolone [extracellular]
   Genes: ABCB1
   Evidence: PMID 15290871

3454. Transport of 5Alpha-Pregnane-3, 20-Dione, Extracellular
   5alpha-pregnane-3,20-dione [cytosol] + ATP [cytosol] + H2O [cytosol] -> ADP [cytosol] + H+ [cytosol] + Pi [cytosol] + 5alpha-pregnane-3,20-dione [extracellular]
   Genes: ABCB1
   Evidence: PMID 15290871

3455. Transport of Pregnenolone Sulfate, Extracellular
   ATP [cytosol] + H2O [cytosol] + pregnenolone sulfate [cytosol] -> ADP [cytosol] + H+ [cytosol] + Pi [cytosol] + pregnenolone sulfate [extracellular]
   Genes: ABCB1
   Evidence: PMID 15290871

3456. Transport of 17Alpha-Hydroxypregnenolone Sulfate, Extracellular
   17alpha-hydroxypregnenolone sulfate [cytosol] + ATP [cytosol] + H2O [cytosol] -> ADP [cytosol] + H+ [cytosol] + Pi [cytosol] + 17alpha-hydroxypregnenolone sulfate [extracellular]
   Genes: ABCB1
   Evidence: PMID 15290871

3457. Transport (ATP-Dependent) into Extracellular Space, EC 3.6.3.44
   4-hydroxy-2-nonenal [cytosol] + ATP [cytosol] + H2O [cytosol] -> ADP [cytosol] + H+ [cytosol] + Pi [cytosol] + 4-hydroxy-2-nonenal [extracellular]
   Genes: ABCC1
   Evidence: PMID 17121932

3458. Transport by Glut-5 Transporter into Extracellular Space
   D-glucarate [extracellular] <-> D-glucarate [cytosol]
   Genes: SLC2A5
   Evidence: PMID 23084044

3459. 2-Hydroxyphenylacetate Proton Symport, Cytosol, EC 3.6.3.44
   2-hydroxyphenylacetate [cytosol] + H+ [cytosol] <-> H+ [extracellular] + 2-hydroxyphenylacetate [extracellular]
   Genes: ENSDLEG00000015270
   Evidence: PMID 15686408

3460. N (8)-Acetylspermidinium Transport, Cytosol
   N8-acetylspermidine [cytosol] <-> N8-acetylspermidine [extracellular]
   Genes: SLC22A1
   Evidence: PMID 23851697

3461. Facilitated Diffusion Through Uniport Oct1 into Extracellular Space, EC 3.6.3.44
   N-methylhistamine [cytosol] <-> N-methylhistamine [extracellular]
   Genes: SLC22A3
   Evidence: PMID 12883891, 16648665

3462. Facilitated Diffusion Through Uniport Oct2 into Extracellular Space
   N-methylsalsolinol [cytosol] <-> N-methylsalsolinol [extracellular]
   Genes: ENSDLEG00000013647
   Evidence: PMID 17460754

3463. Transport by Pmat Transporter into Extracellular Space, EC 3.6.3.44
   H+ [cytosol] + N-methylsalsolinol [cytosol] <-> H+ [extracellular] + N-methylsalsolinol [extracellular]
   Genes: SLC29A4
   Evidence: PMID 26376205

3464. Facilitated Diffusion Through Uniport Oct2 into Extracellular Space, EC 3.6.3.44
   salsolinol [cytosol] <-> salsolinol [extracellular]
   Genes: ENSDLEG00000013647
   Evidence: PMID 17460754

3465. Transport by Monocarboxylate Transporter-2 into Extracellular Space
   H+ [extracellular] + 2-oxobutyrate [extracellular] <-> 2-oxobutyrate [cytosol] + H+ [cytosol]
   Genes: SLC16A7
   Evidence: PMID 9786900

3466. HMR_5348
   2-oxobutyrate [cytosol] + H+ [cytosol] -> 2-oxobutyrate [mitochondria] + H+ [mitochondria]
   Genes: SLC16A7 or SLC16A3 or SLC16A6 or SLC16A8 or SLC16A5 or SLC16A4 or ENSDLEG00000015270
   Evidence: PMID 12107270, 12739169, 12829793, 17245649, 18375207, 8476015, 8557697, 9786900

3467. HMR_5349
   2-oxobutyrate [mitochondria] + H+ [inner mitochondria] -> 2-oxobutyrate [cytosol] + H+ [mitochondria]
   Genes: SLC16A7 or SLC16A3 or SLC16A6 or SLC16A8 or SLC16A5 or SLC16A4 or ENSDLEG00000015270
   Evidence: PMID 17603022, 6240978, 7876265

3468. Tyraminium Proton Symport, Cytosol, EC 3.6.3.44
   H+ [cytosol] + tyramine [cytosol] <-> H+ [extracellular] + tyramine [extracellular]
   Genes: SLC29A4
   Evidence: PMID 16099839

3469. Tyraminium Transport, Cytosol, EC 3.6.3.44
   tyramine [cytosol] <-> tyramine [extracellular]
   Genes: SLC22A1 or ENSDLEG00000013647 or SLC22A3
   Evidence: PMID 16722235

3470. Tryptaminium Transport, Cytosol
   H+ [cytosol] + tryptamine [cytosol] <-> H+ [extracellular] + tryptamine [extracellular]
   Genes: SLC29A4
   Evidence: PMID 16099839, 22396231

3471. Transport in via Sodium Symport into Extracellular Space
   Na+ [extracellular] + selenomethionine [extracellular] -> Na+ [cytosol] + selenomethionine [cytosol]
   Genes: (SLC6A19 and CLTRN) or (SLC6A19 and ACE2) or SLC22A5 or SLC38A2 or SLC38A1
   Evidence: PMID 2723818

3472. Assumed Passive Diffusion into Extracellular Space
   selenomethionine [extracellular] <-> selenomethionine [cytosol]

3473. Transport (ATP-Dependent) into Extracellular Space
   5(S)-HEPE [cytosol] + ATP [cytosol] + H2O [cytosol] -> ADP [cytosol] + H+ [cytosol] + Pi [cytosol] + 5(S)-HEPE [extracellular]
   Genes: ABCC1 or ABCC4
   Evidence: PMID 18353444, 23945567

3474. Transport (ATP-Dependent) into Extracellular Space, EC 3.6.3.44
   5,15-DiHETE [cytosol] + ATP [cytosol] + H2O [cytosol] -> ADP [cytosol] + H+ [cytosol] + Pi [cytosol] + 5,15-DiHETE [extracellular]
   Genes: ABCC1 or ABCC4
   Evidence: PMID 18353444, 23945567

3475. Transport (ATP-Dependent) into Extracellular Space
   15-deoxy-prostaglandin J2 [cytosol] + ATP [cytosol] + H2O [cytosol] -> ADP [cytosol] + H+ [cytosol] + Pi [cytosol] + 15-deoxy-prostaglandin J2 [extracellular]
   Genes: ABCC1 or ABCC4
   Evidence: PMID 12835412, 18353444

3476. Transport (ATP-Dependent) into Extracellular Space, EC 3.6.3.44
   11-dehydro-thromboxane B2 [cytosol] + ATP [cytosol] + H2O [cytosol] -> ADP [cytosol] + H+ [cytosol] + Pi [cytosol] + 11-dehydro-thromboxane B2 [extracellular]
   Genes: ABCC1 or ABCC4
   Evidence: PMID 12835412, 18353444

3477. Transport by Ent1/Ent2 into Extracellular Space
   quinonoid dihydrobiopterin [extracellular] <-> quinonoid dihydrobiopterin [cytosol]
   Genes: SLC29A1 or SLC29A2
   Evidence: PMID 20956085

3478. Export Mediated by ATP Binding Cassette (ABC) Transporters, EC 3.6.3.44
   ATP [cytosol] + H2O [cytosol] + sphingosine-1-phosphate [cytosol] -> ADP [cytosol] + H+ [cytosol] + Pi [cytosol] + sphingosine-1-phosphate [extracellular]
   Genes: ABCC1 or ABCA1

3479. Facilitated Diffusion Through Uniport Octs Transporters into Extracellular Space
   1,3-diaminopropane [cytosol] <-> 1,3-diaminopropane [extracellular]
   Genes: SLC22A1 or ENSDLEG00000013647 or SLC22A3
   Evidence: PMID 23458604, 21128598

3480. (3, 4-Dihydroxyphenyl)Acetate (Dopac) Transport, Cytosol
   3,4-dihydroxyphenylacetate [cytosol] <-> 3,4-dihydroxyphenylacetate [extracellular]
   Genes: SLC22A8 or SLC22A6
   Evidence: PMID 14737013

3481. 3, 4-Dihydroxymandelate Transport, Cytosol
   3,4-dihydroxymandelate [cytosol] <-> 3,4-dihydroxymandelate [extracellular]
   Genes: SLC22A8 or SLC22A6
   Evidence: PMID 14737013

3482. 5-Methoxytryptophol Transport, Cytosol
   5-methoxytryptophol [cytosol] <-> 5-methoxytryptophol [extracellular]
   Genes: SLC22A8 or SLC22A6
   Evidence: PMID 14737013

3483. Transport of Isobutyrylglycine into Cytosol
   isobutyrylglycine [mitochondria] -> isobutyrylglycine [cytosol]
   Evidence: PMID 20836999

3484. Transport of Isobutyrylglycine into Extracellular Space, EC 3.1.2.2
   isobutyrylglycine [cytosol] -> isobutyrylglycine [extracellular]
   Evidence: PMID 20836999

3485. Transport of N-Acetyl-L-Cysteine into Cytosol
   N-acetyl-L-cysteine [mitochondria] <-> N-acetyl-L-cysteine [cytosol]

3486. Transport of N-Acetyl-L-Cysteine into Extracellular Space
   N-acetyl-L-cysteine [cytosol] <-> N-acetyl-L-cysteine [extracellular]

3487. Transport of Trans-4-Coumarate, Mitochondrial
   4-coumarate [mitochondria] <-> 4-coumarate [cytosol]

3488. Transport of 4-Hydroxybenzoate, Extracellular Space
   4-hydroxybenzoate [cytosol] -> 4-hydroxybenzoate [extracellular]

3489. Transport of Succinic Semialdehyde, Mitochondrial
   succinate semialdehyde [mitochondria] <-> succinate semialdehyde [cytosol]

3490. Transport of Succinic Semialdehyde, Extracellular Space, EC 3.1.2.2
   succinate semialdehyde [cytosol] <-> succinate semialdehyde [extracellular]

3491. Transport of 15(R)-HEPE, Endoplasmatic Reticulum, Active Transport
   15(R)-HEPE [endoplasmic reticulum] + ATP [endoplasmic reticulum] + H2O [endoplasmic reticulum] -> 15(R)-HEPE [cytosol] + ADP [endoplasmic reticulum] + H+ [endoplasmic reticulum] + Pi [endoplasmic reticulum]
   Evidence: PMID 24653705, 9831619, 5555776, 23104810

3492. Transport of 15(R)-HEPE, Extracellular Space, Active Transport, EC 3.1.2.2
   15(R)-HEPE [cytosol] + ATP [cytosol] + H2O [cytosol] -> ADP [cytosol] + H+ [cytosol] + Pi [cytosol] + 15(R)-HEPE [extracellular]
   Evidence: PMID 24653705, 9831619, 5555776, 23104810

3493. Transport of Succinic Semialdehyde, Mitochondrial
   ecgonine-methyl ester [endoplasmic reticulum] <-> ecgonine-methyl ester [cytosol]

3494. Transport of Succinic Semialdehyde, Extracellular Space
   ecgonine-methyl ester [cytosol] <-> ecgonine-methyl ester [extracellular]

3495. Transport of 12 Hydroxy Arachidonic Acid, Endoplasmatic Reticulum, Active Transport
   12-hydroxy-arachidonate [endoplasmic reticulum] + ATP [endoplasmic reticulum] + H2O [endoplasmic reticulum] -> ADP [endoplasmic reticulum] + H+ [endoplasmic reticulum] + Pi [endoplasmic reticulum] + 12-hydroxy-arachidonate [cytosol]
   Evidence: PMID 9831619, 5555776, 23104810

3496. Transport of 12 Hydroxy Arachidonic Acid, Extracellular Space, Active Transport
   ATP [cytosol] + H2O [cytosol] + 12-hydroxy-arachidonate [cytosol] -> ADP [cytosol] + H+ [cytosol] + Pi [cytosol] + 12-hydroxy-arachidonate [extracellular]
   Evidence: PMID 9831619, 5555776, 23104810

3497. Transport of 18 Hydroxy Arachidonic Acid, Endoplasmatic Reticulum, Active Transport
   18-hydroxy-arachidonate [endoplasmic reticulum] + ATP [endoplasmic reticulum] + H2O [endoplasmic reticulum] -> ADP [endoplasmic reticulum] + H+ [endoplasmic reticulum] + Pi [endoplasmic reticulum] + 18-hydroxy-arachidonate [cytosol]
   Evidence: PMID 9831619, 5555776, 23104810

3498. Transport of 18 Hydroxy Arachidonic Acid, Extracellular Space, Active Transport
   ATP [cytosol] + H2O [cytosol] + 18-hydroxy-arachidonate [cytosol] -> ADP [cytosol] + H+ [cytosol] + Pi [cytosol] + 18-hydroxy-arachidonate [extracellular]
   Evidence: PMID 9831619, 5555776, 23104810

3499. Transport of Squalene, Endoplasmatic Reticulum, within Chylomicron
   squalene [endoplasmic reticulum] -> squalene [cytosol]
   Evidence: PMID 10998465

3500. Transport of Squalene, Extracellular Space, within Chylomicron
   squalene [cytosol] -> squalene [extracellular]
   Evidence: PMID 10998465

3501. Transport of 5-Guanidino-2-Oxopentanoic Acid, Peroxisomal
   5-guanidino-2-oxopentanoate [peroxisome] <-> 5-guanidino-2-oxopentanoate [cytosol]

3502. Transport of 5-Guanidino-2-Oxopentanoic Acid, Extracellular
   5-guanidino-2-oxopentanoate [cytosol] <-> 5-guanidino-2-oxopentanoate [extracellular]

3503. Transport of 3Beta-Hydroxyandrost-5-En-17-One
   ATP [cytosol] + dehydroepiandrosterone [cytosol] + H2O [cytosol] -> ADP [cytosol] + H+ [cytosol] + Pi [cytosol] + dehydroepiandrosterone [extracellular]
   Evidence: PMID 15448171

3504. Transport of 16Alpha-Hydroxydehydroepiandrosterone, Endoplasmatic Reticulum
   16alpha-hydroxydehydroepiandrosterone [endoplasmic reticulum] + ATP [cytosol] + H2O [cytosol] -> ADP [cytosol] + H+ [cytosol] + Pi [cytosol] + 16alpha-hydroxydehydroepiandrosterone [cytosol]
   Evidence: PMID 15290871

3505. Transport of 16Alpha-Hydroxydehydroepiandrosterone, Extracellular
   ATP [cytosol] + H2O [cytosol] + 16alpha-hydroxydehydroepiandrosterone [cytosol] -> ADP [cytosol] + H+ [cytosol] + Pi [cytosol] + 16alpha-hydroxydehydroepiandrosterone [extracellular]
   Genes: ABCB1
   Evidence: PMID 15290871

3506. Transport of 5Alpha-Androstane-3, 17-Dione, Endoplasmatic Reticulum
   5alpha-androstane-3,17-dione [endoplasmic reticulum] + ATP [cytosol] + H2O [cytosol] -> 5alpha-androstane-3,17-dione [cytosol] + ADP [cytosol] + H+ [cytosol] + Pi [cytosol]
   Evidence: PMID 15290871

3507. Transport of 5Alpha-Androstane-3, 17-Dione, Extracellular
   5alpha-androstane-3,17-dione [cytosol] + ATP [cytosol] + H2O [cytosol] -> ADP [cytosol] + H+ [cytosol] + Pi [cytosol] + 5alpha-androstane-3,17-dione [extracellular]
   Genes: ABCB1
   Evidence: PMID 15290871

3508. Transport of Estrone, Extracellular
   ATP [cytosol] + estrone [cytosol] + H2O [cytosol] -> ADP [cytosol] + H+ [cytosol] + Pi [cytosol] + estrone [extracellular]
   Evidence: PMID 15290871, 11105986

3509. Transport of 2-Hydroxyestrone, Extracellular
   2-hydroxyestrone [cytosol] + ATP [cytosol] + H2O [cytosol] -> ADP [cytosol] + H+ [cytosol] + Pi [cytosol] + 2-hydroxyestrone [extracellular]
   Evidence: PMID 15290871, 11105986

3510. Transport of Cholesterol-Ester-Palm, Endoplasmatic Reticulum, within Lipoproteins
   cholesterol-ester-palm [endoplasmic reticulum] -> cholesterol-ester-palm [cytosol]
   Evidence: PMID 10998465

3511. Transport of Cholesterol-Ester-Palm, Extracellular Space, within Lipoproteins
   cholesterol-ester-palm [cytosol] -> cholesterol-ester-palm [extracellular]
   Evidence: PMID 10998465

3512. Transport of (24S)-24-Hydroxycholesterol, Endoplasmatic Reticulum, within Lipoproteins
   24-hydroxycholesterol [endoplasmic reticulum] -> 24-hydroxycholesterol [cytosol]
   Evidence: PMID 10998465

3513. Transport of (24S)-24-Hydroxycholesterol, Extracellular Space, within Lipoproteins
   24-hydroxycholesterol [cytosol] -> 24-hydroxycholesterol [extracellular]
   Evidence: PMID 10998465

3514. Transport of 25-Hydroxycholesterol, Endoplasmatic Reticulum, within Lipoproteins
   25-hydroxycholesterol [endoplasmic reticulum] -> 25-hydroxycholesterol [cytosol]
   Evidence: PMID 10998465

3515. Transport of 25-Hydroxycholesterol, Extracellular Space, within Lipoproteins
   25-hydroxycholesterol [cytosol] -> 25-hydroxycholesterol [extracellular]
   Evidence: PMID 10998465

3516. Transport of Desmosterol, Endoplasmatic Reticulum, within Lipoproteins
   desmosterol [endoplasmic reticulum] -> desmosterol [cytosol]
   Evidence: PMID 10998465

3517. Transport of Desmosterol, Extracellular Space, within Lipoproteins
   desmosterol [cytosol] -> desmosterol [extracellular]
   Evidence: PMID 10998465

3518. Transport of 3-Iodo-L-Tyrosine
   3-iodo-L-tyrosine [cytosol] + Na+ [extracellular] <-> Na+ [cytosol] + 3-iodo-L-tyrosine [extracellular]

3519. Transport of 3, 5-Diiodo-L-Tyrosine
   3,5-diiodo-L-tyrosine [cytosol] + Na+ [extracellular] <-> Na+ [cytosol] + 3,5-diiodo-L-tyrosine [extracellular]

3520. Transport of 13-Cis-Retinoate
   13-cis-retinoate [cytosol] <-> 13-cis-retinoate [extracellular]

3521. Transport of 9-Cis-Retinoate
   9-cis-retinoate [cytosol] <-> 9-cis-retinoate [extracellular]

3522. 2, 5-Dihydroxybenzoate Diffusion, Cytosol
   2,5-dihydroxybenzoate [cytosol] <-> 2,5-dihydroxybenzoate [extracellular]

3523. Formyl-N-Acetyl-5-Methoxykynurenamine Diffusion, Cytosol
   formyl-N-acetyl-5-methoxykynurenamine [cytosol] <-> formyl-N-acetyl-5-methoxykynurenamine [extracellular]

3524. Peroxynitrite Diffusion, Cytosol
   peroxynitrite [cytosol] <-> peroxynitrite [extracellular]
   Evidence: PMID 19267456

3525. Transport of HomocysteineThiolactone
   homocysteine-thiolactone [cytosol] <-> homocysteine-thiolactone [extracellular]
   Evidence: PMID 22406444

3526. Transport (ATP-Dependent) into Extracellular Space
   ATP [cytosol] + gamma-glutamyl-cysteine [cytosol] + H2O [cytosol] -> ADP [cytosol] + H+ [cytosol] + Pi [cytosol] + gamma-glutamyl-cysteine [extracellular]
   Evidence: PMID 12897433

3527. Melatonin Diffusion, Cytosol
   melatonin [cytosol] -> melatonin [extracellular]
   Evidence: PMID 15649735

3528. 6-Hydroxymelatonin Diffusion, Cytosol
   6-hydroxymelatonin [cytosol] -> 6-hydroxymelatonin [extracellular]

3529. Assumed Passive Diffusion into Extracellular Space
   picolinic acid [cytosol] <-> picolinic acid [extracellular]

3530. Assumed Passive Diffusion into Extracellular Space
   uroporphyrin I [cytosol] <-> uroporphyrin I [extracellular]

3531. Assumed Passive Diffusion into Extracellular Space
   porphobilinogen [cytosol] <-> porphobilinogen [extracellular]

3532. Assumed Passive Diffusion into Extracellular Space
   propane-1,2-diol [cytosol] <-> propane-1,2-diol [extracellular]

3533. Assumed Passive Diffusion into Extracellular Space
   S-adenosylmethioninamine [cytosol] <-> S-adenosylmethioninamine [extracellular]
   Evidence: PMID 12031851

3534. Assumed Passive Diffusion into Extracellular Space
   L-xylulose [cytosol] <-> L-xylulose [extracellular]

3535. Assumed Passive Diffusion into Extracellular Space
   D-xylulose [cytosol] <-> D-xylulose [extracellular]

3536. Assumed Passive Diffusion into Extracellular Space
   D-gluconic acid [cytosol] <-> D-gluconic acid [extracellular]

3537. Assumed Passive Diffusion into Extracellular Space
   malonic-dialdehyde [cytosol] <-> malonic-dialdehyde [extracellular]
   Evidence: PMID 7132582

3538. Assumed Passive Diffusion into Extracellular Space
   Methanethiol [cytosol] <-> Methanethiol [extracellular]

3539. Assumed Passive Diffusion into Extracellular Space
   imidazole-4-acetate [extracellular] <-> imidazole-4-acetate [cytosol]

3540. Passive Diffusion into Extracellular Space
   sphinganine [extracellular] <-> sphinganine [cytosol]
   Evidence: PMID 16009329, 25133174

3541. HMR_8737
   sphinganine [cytosol] <-> sphinganine [endoplasmic reticulum]

3542. Sphinganine Intracellular Transport
   sphinganine [cytosol] <-> sphinganine [nucleus]

3543. Sphinganine Intracellular Transport
   sphinganine [cytosol] <-> sphinganine [Golgi apparatus]

3544. Assumed Passive Diffusion into Extracellular Space
   2-arachidonoylglycerol [cytosol] <-> 2-arachidonoylglycerol [extracellular]
   Evidence: PMID 16808043, 25817877

3545. Transport (ATP-Dependent) into Extracellular Space
   12,13-hydroxyoctadec-9(z)-enoate [cytosol] + ATP [cytosol] + H2O [cytosol] -> ADP [cytosol] + H+ [cytosol] + Pi [cytosol] + 12,13-hydroxyoctadec-9(z)-enoate [extracellular]
   Evidence: PMID 9831619, 5555776, 23104810

3546. Transport (ATP-Dependent) into Extracellular Space
   9,10-hydroxyoctadec-12(Z)-enoate [cytosol] + ATP [cytosol] + H2O [cytosol] -> ADP [cytosol] + H+ [cytosol] + Pi [cytosol] + 9,10-hydroxyoctadec-12(Z)-enoate [extracellular]
   Evidence: PMID 9831619, 5555776, 23104810

3547. Transport to Extracellular Space
   fructose-1,6-bisphosphate [cytosol] <-> fructose-1,6-bisphosphate [extracellular]

3548. Transport of Cocaine
   cocaine [extracellular] <-> cocaine [cytosol]

3549. Transport of Cocaine, Endoplasmic Reticulum
   cocaine [cytosol] <-> cocaine [endoplasmic reticulum]

3550. Transport of 5-Amino-2-Oxopentanoic Acid, Peroxisome
   5-amino-2-oxopentanoic acid [peroxisome] <-> 5-amino-2-oxopentanoic acid [cytosol]

3551. Transport of 5-Amino-2-Oxopentanoic Acid, Extracellular
   5-amino-2-oxopentanoic acid [cytosol] <-> 5-amino-2-oxopentanoic acid [extracellular]

3552. Transport of Lanosterol, Endoplasmic Reticulum
   lanosterol [endoplasmic reticulum] -> lanosterol [cytosol]

3553. Transport of Lanosterol
   lanosterol [cytosol] -> lanosterol [extracellular]
   Evidence: PMID 10998465

3554. Dopamine 4-0-Sulfate Transport (Diffusion)
   Dopamine 4-O-Sulphate [cytosol] -> Dopamine 4-O-Sulphate [extracellular]
   Evidence: PMID 23826355

3555. Dopamine 4-O-Glucuronide Transport, EC 3.6.3.44
   ATP [cytosol] + H2O [cytosol] + Dopamine-4-O-Glucuronide [cytosol] -> ADP [cytosol] + H+ [cytosol] + Pi [cytosol] + Dopamine-4-O-Glucuronide [extracellular]
   Genes: ABCC1

3556. Dopamine 3-O-Glucuronide Transport, EC 3.6.3.44
   ATP [cytosol] + H2O [cytosol] + Dopamine-3-O-Glucuronide [cytosol] -> ADP [cytosol] + H+ [cytosol] + Pi [cytosol] + Dopamine-3-O-Glucuronide [extracellular]
   Genes: ABCC1
   Evidence: PMID 8640791

3557. Transport of 5-S-Glutathionyl-L-Dopa, EC 3.6.3.44
   5-S-glutathionyl-L-dopa [cytosol] + ATP [cytosol] + H2O [cytosol] -> ADP [cytosol] + H+ [cytosol] + Pi [cytosol] + 5-S-glutathionyl-L-dopa [extracellular]
   Genes: ABCC1 or RALBP1
   Evidence: PMID 9164836

3558. Transport of 5-S-Cysteinyldopa
   5-S-cysteinyldopa [cytosol] <-> 5-S-cysteinyldopa [extracellular]

Subsystem: Transport reactions